Organism: Columbina picui. Proteins placed by automatic annotation (unreviewed entries).

Sub-pathway: D-fructose 6-phosphate from N-acetylneuraminate
Step 4 of 5: N-acetylglucosamine-6-phosphate deacetylase (EC 3.5.1.25). Genes: Amdhd2 (COLPIC_R01174, A0A7K4SC28)
  N-acetyl-D-glucosamine 6-phosphate + H2O = D-glucosamine 6-phosphate + acetate [RHEA:22936]

Pathway: N-acetylneuraminate degradation (amino-sugar metabolism) in Columbina picui.
